Glycerophospholipid metabolism - Pseudoalteromonas shioyasakiensis
KEGG pathway psho00564
Organism: Pseudoalteromonas shioyasakiensis (Prokaryotes > Bacteria > other Gammaproteobacteria > Pseudoalteromonas)
Genes are placed on KEGG's reference pathway by orthology. The organism may not use every step.
Class: Metabolism > Lipid metabolism

Phosphatidylethanolamine (PE) biosynthesis, PA => PS => PE (module M00093, partly present):
1. Phosphatidate => CDP-diacylglycerol. CTP + Phosphatidate <=> Diphosphate + CDP-diacylglycerol (R01799, EC 2.7.7.41). Catalysed by phosphatidate cytidylyltransferase: KQ246_08760.
2. CDP-diacylglycerol => Phosphatidylserine. CDP-diacylglycerol + L-Serine <=> CMP + Phosphatidylserine (R01800, EC 2.7.8.8). Catalysed by CDP-diacylglycerol---serine O-phosphatidyltransferase: pssA (KQ246_06550).
3. Phosphatidylserine => Phosphatidylethanolamine. Reaction R02055. No gene is listed for this step.

Further reactions:
- 1,2-Diacyl-sn-glycerol => Phosphatidate. ATP + 1,2-Diacyl-sn-glycerol <=> ADP + Phosphatidate (R02240, EC 2.7.1.107). Catalysed by diacylglycerol kinase (ATP): KQ246_08475, KQ246_10980.
- Phosphatidylcholine => 1-Acyl-sn-glycero-3-phosphocholine. Phosphatidylcholine + H2O <=> 1-Acyl-sn-glycero-3-phosphocholine + Fatty acid (R01315, EC 3.1.1.4). Catalysed by phospholipase A1/A2: KQ246_15260.
- Phosphatidylcholine => 2-Acyl-sn-glycero-3-phosphocholine. Phosphatidylcholine + H2O <=> 2-Acyl-sn-glycero-3-phosphocholine + Fatty acid (R01316, EC 3.1.1.32). Catalysed by phospholipase A1/A2: KQ246_15260.
- sn-Glycero-3-phosphocholine => sn-Glycerol 3-phosphate + Choline. sn-Glycero-3-phosphocholine + H2O <=> Choline + sn-Glycerol 3-phosphate (R01030, EC 3.1.4.46). Catalysed by glycerophosphoryl diester phosphodiesterase: KQ246_09230, KQ246_11765.
- sn-Glycerol 3-phosphate <=> Glycerone phosphate. sn-Glycerol 3-phosphate + NAD+ <=> Glycerone phosphate + NADH + H+ (R00842, EC 1.1.1.94). Catalysed by glycerol-3-phosphate dehydrogenase (NAD(P)+): gpsA (KQ246_17290).
- sn-Glycerol 3-phosphate <=> Glycerone phosphate. sn-Glycerol 3-phosphate + NADP+ <=> Glycerone phosphate + NADPH + H+ (R00844, EC 1.1.1.94). Catalysed by glycerol-3-phosphate dehydrogenase (NAD(P)+): gpsA.
- sn-Glycerol 3-phosphate => 1-Acyl-sn-glycerol 3-phosphate. sn-Glycerol 3-phosphate + Acyl-CoA <=> 1-Acyl-sn-glycerol 3-phosphate + CoA (R00851, EC 2.3.1.15). Catalysed by glycerol-3-phosphate O-acyltransferase: plsB (KQ246_13425).
- sn-Glycerol 3-phosphate => CDP-glycerol. CTP + sn-Glycerol 3-phosphate <=> Diphosphate + CDP-glycerol (R00856, EC 2.7.7.39). Catalysed by glycerol-3-phosphate cytidylyltransferase: KQ246_11645.
- Phosphatidylserine => 2-Acyl-sn-glycero-3-phosphoserine. Phosphatidylserine + H2O <=> 2-Acyl-sn-glycero-3-phosphoserine + Fatty acid (R04034, EC 3.1.1.32). Catalysed by phospholipase A1/A2: KQ246_15260.
- Phosphatidylethanolamine => 1-Acyl-sn-glycero-3-phosphoethanolamine. Phosphatidylethanolamine + H2O <=> 1-Acyl-sn-glycero-3-phosphoethanolamine + Fatty acid (R02053, EC 3.1.1.4). Catalysed by phospholipase A1/A2: KQ246_15260.
- sn-Glycero-3-phosphoethanolamine => Ethanolamine + sn-Glycerol 3-phosphate. sn-Glycero-3-phosphoethanolamine + H2O <=> Ethanolamine + sn-Glycerol 3-phosphate (R01470, EC 3.1.4.46). Catalysed by glycerophosphoryl diester phosphodiesterase: KQ246_09230, KQ246_11765.
- Phosphatidylethanolamine => 2-Acyl-sn-glycero-3-phosphoethanolamine. Phosphatidylethanolamine + H2O <=> 2-Acyl-sn-glycero-3-phosphoethanolamine + Fatty acid (R02054, EC 3.1.1.32). Catalysed by phospholipase A1/A2: KQ246_15260.
- CDP-diacylglycerol => Phosphatidylglycerophosphate. CDP-diacylglycerol + sn-Glycerol 3-phosphate <=> CMP + Phosphatidylglycerophosphate (R01801, EC 2.7.8.5). Catalysed by CDP-diacylglycerol---glycerol-3-phosphate 3-phosphatidyltransferase: pgsA (KQ246_03715).
- Phosphatidylglycerophosphate => Phosphatidylglycerol. Phosphatidylglycerophosphate + H2O <=> Phosphatidylglycerol + Orthophosphate (R02029, EC 3.1.3.27). Catalysed by phosphatidylglycerophosphatase A: KQ246_00965.
- Phosphatidylglycerol => Cardiolipin. Phosphatidylglycerol + Phosphatidylethanolamine <=> Cardiolipin + Ethanolamine (R11062, EC 2.7.8.-). Catalysed by cardiolipin synthase C: KQ246_20810.
